A KEGG organism pathway
Organism: Ziziphus jujuba (Chinese jujube) (Eukaryotes > Plants > Eudicots > Buckthorn family)
Genes are placed on KEGG's reference pathway by orthology. The organism may not use every step.

[Reactions]
- Dopamine => 3,4-Dihydroxyphenylacetaldehyde. Dopamine + H2O + Oxygen <=> 3,4-Dihydroxyphenylacetaldehyde + Ammonia + Hydrogen peroxide (R04300, EC 1.4.3.21). Catalysed by primary-amine oxidase: 107418311, 107419477, 107421646, 107423187, 107423189, 107423190, 107423201, 107423205, 107428609.
- L-Tyrosine => 3,4-Dihydroxy-L-phenylalanine. Oxygen + 2 L-Tyrosine <=> 2 3,4-Dihydroxy-L-phenylalanine (R00031, EC 1.10.3.1). Catalysed by polyphenol oxidase: 107404302, 107404493, PPO (107408734).
- 3,4-Dihydroxy-L-phenylalanine => Dopamine. 3,4-Dihydroxy-L-phenylalanine <=> Dopamine + CO2 (R02080, EC 4.1.1.28). Catalysed by aromatic-L-amino-acid/L-tryptophan decarboxylase: 107413947, 107416944, 107434246, 107434923.
- L-Tyrosine => 3-(4-Hydroxyphenyl)pyruvate. L-Tyrosine + 2-Oxoglutarate <=> 3-(4-Hydroxyphenyl)pyruvate + L-Glutamate (R00734, EC 2.6.1.1, 2.6.1.5). Catalysed by aspartate aminotransferase, chloroplastic: 107420360; tyrosine aminotransferase: 107417315, 107417411, 107417412, 107432580; aspartate aminotransferase, cytoplasmic: 107420693, 107420694; aspartate aminotransferase, mitochondrial: 107431017, 125421882; bifunctional aspartate aminotransferase and glutamate/aspartate-prephenate aminotransferase: 107425444.
- L-Tyrosine => Tyramine. L-Tyrosine <=> Tyramine + CO2 (R00736, EC 4.1.1.28). Catalysed by aromatic-L-amino-acid/L-tryptophan decarboxylase: 107413947, 107416944, 107434246, 107434923.

This pathway is Isoquinoline alkaloid biosynthesis - Ziziphus jujuba (Chinese jujube).
KEGG pathway zju00950
Class: Metabolism > Biosynthesis of other secondary metabolites
